Lipoate biosynthesis in Phenylobacterium zucineum HLK1

Genome GCF_000017265.1 (Alphaproteobacteria); 2 of 3 orthologous groups present.

- LipA, Lipoate synthase (COG0320; EC 2.8.1.8): PHZ_RS09575 (WP_012522290.1, 319 aa)
  [[Fe-S] cluster scaffold protein carrying a second [4Fe-4S](2+) cluster] + N(6)-octanoyl-L-lysyl-[protein] + 2 oxidized [2Fe-2S]-[ferredoxin] + 2 S-adenosyl-L-methionine + 4 H(+) = [[Fe-S] cluster scaffold protein] + N(6)-[(R)-dihydrolipoyl]-L-lysyl-[protein] + 4 Fe(3+) + 2 hydrogen sulfide + 2 5'-deoxyadenosine + 2 L-methionine + 2 reduced [2Fe-2S]-[ferredoxin]
- LipB, Lipoate-protein ligase B (COG0321; EC 2.3.1.181): PHZ_RS07065 (WP_041373308.1, 240 aa)
  octanoyl-[ACP] + L-lysyl-[protein] = N(6)-octanoyl-L-lysyl-[protein] + holo-[ACP] + H(+)
Not found in this genome: LplA (COG0095)
